Organism: Neomoorella glycerini. Proteins placed by automatic annotation (unreviewed entries).

Sub-pathway: phosphatidylglycerol from CDP-diacylglycerol
Step 1 of 2: CDP-diacylglycerol--glycerol-3-phosphate 1-phosphatidyltransferase (EC 2.7.8.5). Genes: pgsA (MGLY_28480, A0A0C7NL48)
  a CDP-1,2-diacyl-sn-glycerol + sn-glycerol 3-phosphate = a 1,2-diacyl-sn-glycero-3-phospho-(1'-sn-glycero-3'-phosphate) + CMP + H(+) [RHEA:12593]

Pathway: phosphatidylglycerol biosynthesis (phospholipid metabolism) in Neomoorella glycerini.
